# Protein modification > phosphorylation > TKL protein kinase superfamily > URK kinase families > protein kinase (URK-1)

Organism: Davidia involucrata
Source: MapMan bin assignment (PLAZA 5.0)

Genes assigned to this bin (3):
- Dinv15726
- Dinv33549
- Dinv42166

Identifier: 18.4.1.29.1
Parent bin: Protein modification > phosphorylation > TKL protein kinase superfamily > URK kinase families
